Organism: Tissierella praeacuta DSM 18095. Proteins placed by automatic annotation (unreviewed entries).

Sub-pathway: spermidine from putrescine
Step 1 of 1: spermidine synthase (EC 2.5.1.16). Genes: speE (SAMN02745784_03059, A0A1M4ZHZ8)
  S-adenosyl 3-(methylsulfanyl)propylamine + putrescine = S-methyl-5'-thioadenosine + spermidine + H(+) [RHEA:12721]

Pathway: spermidine biosynthesis (amine and polyamine biosynthesis) in Tissierella praeacuta DSM 18095.
